Organism: Phycomyces blakesleeanus NRRL 1555(-). Proteins placed by automatic annotation (unreviewed entries).

Sub-pathway: L-glutamate 5-semialdehyde from L-glutamate
Step 2 of 2: glutamate-5-semialdehyde dehydrogenase (EC 1.2.1.41). Genes: PHYBLDRAFT_122532 (A0A162US53)
  L-glutamate 5-semialdehyde + phosphate + NADP(+) = L-glutamyl 5-phosphate + NADPH + H(+) [RHEA:19541]

Sub-pathway: L-glutamate 5-semialdehyde from L-ornithine
Step 1 of 1: ornithine aminotransferase (EC 2.6.1.13). Genes: PHYBLDRAFT_183041 (A0A167KVA9)
  a 2-oxocarboxylate + L-ornithine = L-glutamate 5-semialdehyde + an L-alpha-amino acid [RHEA:13877]

Sub-pathway: L-proline from L-glutamate 5-semialdehyde
Step 1 of 1: pyrroline-5-carboxylate reductase (EC 1.5.1.2). Genes: PHYBLDRAFT_158393 (A0A167N999)
  L-proline + NADP(+) = (S)-1-pyrroline-5-carboxylate + NADPH + 2 H(+) [RHEA:14109]

Pathway: L-proline biosynthesis (amino-acid biosynthesis) in Phycomyces blakesleeanus NRRL 1555(-).
